Chorismate biosynthesis in Methylobacterium planeticum

Class: Metabolic intermediate biosynthesis. Proteins placed by automatic annotation (unreviewed entries).

Sub-pathway: chorismate from D-erythrose 4-phosphate and phosphoenolpyruvate
Step 2 of 7: 3-dehydroquinate synthase (EC 4.2.3.4). Genes: aroB (F6X51_03255, A0A6N6MWQ9)
  7-phospho-2-dehydro-3-deoxy-D-arabino-heptonate = 3-dehydroquinate + phosphate [RHEA:21968]
Step 3 of 7: 3-dehydroquinate dehydratase (EC 4.2.1.10). Genes: aroQ (F6X51_11185, A0A6N6MQ90)
  3-dehydroquinate = 3-dehydroshikimate + H2O [RHEA:21096]
Step 4 of 7: shikimate dehydrogenase (NADP(+)) (EC 1.1.1.25). Genes: aroE (F6X51_02805, A0A6N6N0B0)
  shikimate + NADP(+) = 3-dehydroshikimate + NADPH + H(+) [RHEA:17737]
Step 5 of 7: shikimate kinase (EC 2.7.1.71). Genes: aroK (F6X51_07355, A0A6N6MVF6), aroK (F6X51_03250, A0A6N6MXA7)
  shikimate + ATP = 3-phosphoshikimate + ADP + H(+) [RHEA:13121]
Step 6 of 7: 3-phosphoshikimate 1-carboxyvinyltransferase (EC 2.5.1.19). Genes: aroA (F6X51_01290, A0A6N6MZW6)
  3-phosphoshikimate + phosphoenolpyruvate = 5-O-(1-carboxyvinyl)-3-phosphoshikimate + phosphate [RHEA:21256]
Step 7 of 7: chorismate synthase (EC 4.2.3.5). Genes: aroC (F6X51_01655, A0A6N6MY88)
  5-O-(1-carboxyvinyl)-3-phosphoshikimate = chorismate + phosphate [RHEA:21020]
